Organism: Sandaracinomonas limnophila. Proteins placed by automatic annotation (unreviewed entries).

Sub-pathway: L-histidine from 5-phospho-alpha-D-ribose 1-diphosphate
Step 1 of 9: ATP phosphoribosyltransferase (EC 2.4.2.17). Genes: hisG (EOJ36_01790, A0A437PWX4)
  1-(5-phospho-beta-D-ribosyl)-ATP + diphosphate = 5-phospho-alpha-D-ribose 1-diphosphate + ATP [RHEA:18473]
Step 3 of 9: phosphoribosyl-AMP cyclohydrolase (EC 3.5.4.19); phosphoribosyl-ATP diphosphatase (EC 3.6.1.31). Genes: hisI (EOJ36_09990, A0A437PPP3)
  1-(5-phospho-beta-D-ribosyl)-5'-AMP + H2O = 1-(5-phospho-beta-D-ribosyl)-5-[(5-phospho-beta-D-ribosylamino)methylideneamino]imidazole-4-carboxamide [RHEA:20049]
  1-(5-phospho-beta-D-ribosyl)-ATP + H2O = 1-(5-phospho-beta-D-ribosyl)-5'-AMP + diphosphate + H(+) [RHEA:22828]
Step 4 of 9: 1-(5-phosphoribosyl)-5-[(5-phosphoribosylamino)methylideneamino]imidazole-4-carboxamide isomerase (EC 5.3.1.16). Genes: hisA (EOJ36_10000, A0A437PPN9)
  1-(5-phospho-beta-D-ribosyl)-5-[(5-phospho-beta-D-ribosylamino)methylideneamino]imidazole-4-carboxamide = 5-[(5-phospho-1-deoxy-D-ribulos-1-ylimino)methylamino]-1-(5-phospho-beta-D-ribosyl)imidazole-4-carboxamide [RHEA:15469]
Step 5 of 9: imidazole glycerol-phosphate synthase (EC 4.3.2.10). Genes: hisF (EOJ36_09995, A0A437PPP8)
  5-[(5-phospho-1-deoxy-D-ribulos-1-ylimino)methylamino]-1-(5-phospho-beta-D-ribosyl)imidazole-4-carboxamide + L-glutamine = D-erythro-1-(imidazol-4-yl)glycerol 3-phosphate + 5-amino-1-(5-phospho-beta-D-ribosyl)imidazole-4-carboxamide + L-glutamate + H(+) [RHEA:24793]
Step 5 of 9: imidazole glycerol-phosphate synthase (EC 4.3.2.10); glutaminase (EC 3.5.1.2). Genes: hisH (EOJ36_10005, A0A437PPP5)
  5-[(5-phospho-1-deoxy-D-ribulos-1-ylimino)methylamino]-1-(5-phospho-beta-D-ribosyl)imidazole-4-carboxamide + L-glutamine = D-erythro-1-(imidazol-4-yl)glycerol 3-phosphate + 5-amino-1-(5-phospho-beta-D-ribosyl)imidazole-4-carboxamide + L-glutamate + H(+) [RHEA:24793]
  L-glutamine + H2O = L-glutamate + NH4(+) [RHEA:15889]
Step 6 of 9: imidazoleglycerol-phosphate dehydratase (EC 4.2.1.19); histidinol-phosphatase (EC 3.1.3.15). Genes: hisB (EOJ36_02215, A0A437PX53)
  D-erythro-1-(imidazol-4-yl)glycerol 3-phosphate = 3-(imidazol-4-yl)-2-oxopropyl phosphate + H2O [RHEA:11040]
  L-histidinol phosphate + H2O = L-histidinol + phosphate [RHEA:14465]
Step 7 of 9: histidinol-phosphate transaminase (EC 2.6.1.9). Genes: hisC (EOJ36_01800, A0A437PWW3)
  L-histidinol phosphate + 2-oxoglutarate = 3-(imidazol-4-yl)-2-oxopropyl phosphate + L-glutamate [RHEA:23744]
Step 9 of 9: histidinol dehydrogenase (EC 1.1.1.23). Genes: hisD (EOJ36_01795, A0A437PWW7)
  L-histidinol + 2 NAD(+) + H2O = L-histidine + 2 NADH + 3 H(+) [RHEA:20641]

Pathway: L-histidine biosynthesis (amino-acid biosynthesis) in Sandaracinomonas limnophila.
